Pyruvate metabolism - Aythya fuligula (tufted duck)
KEGG pathway aful00620
Organism: Aythya fuligula (tufted duck) (Eukaryotes > Animals > Birds > Anseriformes)
Projected from a reference pathway through KEGG orthologs, so not all of it need apply to this organism.
Class: Metabolism > Carbohydrate metabolism

Pyruvate oxidation, pyruvate => acetyl-CoA (module M00307, complete in this genome)
(1) Pyruvate + Thiamin diphosphate => 2-(alpha-Hydroxyethyl)thiamine diphosphate. Pyruvate + Thiamin diphosphate <=> 2-(alpha-Hydroxyethyl)thiamine diphosphate + CO2 (R00014, EC 1.2.4.1). Catalysed by pyruvate dehydrogenase E1 component subunit alpha: PDHA1 (116500079); pyruvate dehydrogenase E1 component subunit beta: PDHB (116492891).
(2) 2-(alpha-Hydroxyethyl)thiamine diphosphate + Enzyme N6-(lipoyl)lysine <=> [Dihydrolipoyllysine-residue acetyltransferase] S-acetyldihydrolipoyllysine + Thiamin diphosphate (R03270, EC 1.2.4.1). Catalysed by pyruvate dehydrogenase E1 component subunit alpha: PDHA1; pyruvate dehydrogenase E1 component subunit beta: PDHB.
(3) [Dihydrolipoyllysine-residue acetyltransferase] S-acetyldihydrolipoyllysine <=> Acetyl-CoA + Enzyme N6-(dihydrolipoyl)lysine. Acetyl-CoA + Enzyme N6-(dihydrolipoyl)lysine <=> CoA + [Dihydrolipoyllysine-residue acetyltransferase] S-acetyldihydrolipoyllysine (R02569, EC 2.3.1.12). Catalysed by pyruvate dehydrogenase E2 component (dihydrolipoyllysine-residue acetyltransferase): DLAT (116497830).
- Alternative to steps 1-3: Pyruvate => Acetyl-CoA. Pyruvate + CoA + NAD+ <=> Acetyl-CoA + CO2 + NADH + H+ (R00209, EC 1.2.1.104). Catalysed by pyruvate dehydrogenase E1 component subunit alpha: PDHA1; pyruvate dehydrogenase E1 component subunit beta: PDHB; dihydrolipoyl dehydrogenase: DLD (116488666); pyruvate dehydrogenase E2 component (dihydrolipoyllysine-residue acetyltransferase): DLAT.
(4) Enzyme N6-(dihydrolipoyl)lysine <=> Enzyme N6-(lipoyl)lysine. Enzyme N6-(dihydrolipoyl)lysine + NAD+ <=> Enzyme N6-(lipoyl)lysine + NADH + H+ (R07618, EC 1.8.1.4). Catalysed by dihydrolipoyl dehydrogenase: DLD.

Further reactions
- (S)-Malate <=> Pyruvate + CO2. (S)-Malate + NADP+ <=> Pyruvate + CO2 + NADPH + H+ (R00216, EC 1.1.1.40). Catalysed by malate dehydrogenase (oxaloacetate-decarboxylating)(NADP+): ME1 (116487377), ME3 (116501017).
- Oxaloacetate <=> (S)-Malate. (S)-Malate + NAD+ <=> Oxaloacetate + NADH + H+ (R00342, EC 1.1.1.37). Catalysed by malate dehydrogenase: MDH1 (116487929); malate dehydrogenase: MDH2 (116497339).
- Phosphoenolpyruvate => Pyruvate. ATP + Pyruvate <=> ADP + Phosphoenolpyruvate (R00200, EC 2.7.1.40). Catalysed by pyruvate kinase: PKM (116493370).
- Acetyl phosphate => Acetate. Acetyl phosphate + H2O <=> Acetate + Orthophosphate (R00317, EC 3.6.1.7). Catalysed by acylphosphatase: ACYP2 (116488161), ACYP1 (116489841).
- Acetyl-CoA => Acetate. Acetyl-CoA + H2O <=> CoA + Acetate (R00227, EC 3.1.2.1). Catalysed by acetyl-CoA hydrolase: ACOT12 (116501225).
- Acetate <=> Acetyl adenylate. ATP + Acetate <=> Diphosphate + Acetyl adenylate (R00316, EC 6.2.1.1). Catalysed by acetyl-CoA synthetase: ACSS1 (116487109), ACSS2 (116495899).
- Acetyl adenylate <=> Acetyl-CoA. Acetyl adenylate + CoA <=> AMP + Acetyl-CoA (R00236, EC 6.2.1.1). Catalysed by acetyl-CoA synthetase: ACSS1, ACSS2.
- Acetyl-CoA => Acetoacetyl-CoA. 2 Acetyl-CoA <=> CoA + Acetoacetyl-CoA (R00238, EC 2.3.1.9). Catalysed by acetyl-CoA C-acetyltransferase: ACAT2 (116487275), ACAT1 (116490691).
- (S)-Malate <=> Pyruvate. (S)-Malate + NAD+ <=> Pyruvate + CO2 + NADH + H+ (R00214, EC 1.1.1.38). Catalysed by malate dehydrogenase (oxaloacetate-decarboxylating): ME2 (116500622).
- Acetyl-CoA => Malonyl-CoA. ATP + Acetyl-CoA + HCO3- <=> ADP + Orthophosphate + Malonyl-CoA (R00742, EC 6.4.1.2). Catalysed by acetyl-CoA carboxylase / biotin carboxylase 2: ACACB (116496348); acetyl-CoA carboxylase / biotin carboxylase 1: ACACA (116497371).
- (R)-Lactate => Pyruvate. (R)-Lactate + 2 Ferricytochrome c <=> Pyruvate + 2 Ferrocytochrome c + 2 H+ (R00197, EC 1.1.2.4). Catalysed by D-lactate dehydrogenase (cytochrome): LDHD (116494059).
- Phosphoenolpyruvate => Pyruvate. Nucleoside triphosphate + Pyruvate <=> NDP + Phosphoenolpyruvate (R02320, EC 2.7.1.40). Catalysed by pyruvate kinase: PKM.
- Oxaloacetate <=> Phosphoenolpyruvate. GTP + Oxaloacetate <=> GDP + Phosphoenolpyruvate + CO2 (R00431, EC 4.1.1.32). Catalysed by phosphoenolpyruvate carboxykinase (GTP): PCK1 (116495886), PCK2 (116501629).
- Oxaloacetate <=> Phosphoenolpyruvate. ITP + Oxaloacetate <=> IDP + Phosphoenolpyruvate + CO2 (R00726, EC 4.1.1.32). Catalysed by phosphoenolpyruvate carboxykinase (GTP): PCK1, PCK2.
- (S)-Malate <=> Fumarate. (S)-Malate <=> Fumarate + H2O (R01082, EC 4.2.1.2). Catalysed by fumarate hydratase, class II: FH (116486469).
- (S)-Lactate <=> Pyruvate. (S)-Lactate + NAD+ <=> Pyruvate + NADH + H+ (R00703, EC 1.1.1.27). Catalysed by L-lactate dehydrogenase: LDHB (116501872), LDHA (116489949).
- Ethanol <=> Acetaldehyde. Ethanol + NADP+ <=> Acetaldehyde + NADPH + H+ (R00746, EC 1.1.1.2). Catalysed by alcohol dehydrogenase (NADP+): AKR1A1 (116492126).
- Acetaldehyde <=> Acetate. Acetaldehyde + NAD+ + H2O <=> Acetate + NADH + H+ (R00710, EC 1.2.1.3). Catalysed by aldehyde dehydrogenase (NAD+): 116497197, 116497198, ALDH2 (116496257); aldehyde dehydrogenase family 9 member A1: ALDH9A1 (116492081); aldehyde dehydrogenase family 7 member A1: ALDH7A1 (116500934).
- Ethanol <=> Acetaldehyde. Ethanol + NAD+ <=> Acetaldehyde + NADH + H+ (R00754, EC 1.1.1.1). Catalysed by S-(hydroxymethyl)glutathione dehydrogenase / alcohol dehydrogenase: 116489131; alcohol dehydrogenase 1/7: 116488910, 116488979, 116488993.
- (R)-S-Lactoylglutathione => (R)-Lactate. (R)-S-Lactoylglutathione + H2O <=> Glutathione + (R)-Lactate (R01736, EC 3.1.2.6). Catalysed by hydroxyacylglutathione hydrolase: HAGH (116495177).
- (R)-Lactaldehyde <=> Methylglyoxal. (R)-Lactaldehyde + NAD+ <=> Methylglyoxal + NADH + H+ (R02527, EC 1.1.1.79). Catalysed by glyoxylate/hydroxypyruvate reductase: GRHPR (116501204).
- (R)-S-Lactoylglutathione <=> Methylglyoxal. (R)-S-Lactoylglutathione <=> Glutathione + Methylglyoxal (R02530, EC 4.4.1.5). Catalysed by lactoylglutathione lyase: GLO1 (116487642).

Other genes on the map
- PDHX (116489700): pyruvate dehydrogenase protein X component, mitochondrial isoform X1 [K13997]

Modules complete in this genome
- Pyruvate oxidation, pyruvate => acetyl-CoA (M00307)
